Thymidylate biosynthesis in Imtechella halotolerans JCM 17677

Genome GCF_028743515.2 (Bacteroidota); 2 of 7 orthologous groups present.

- Dut, dUTP pyrophosphatase (dUTPase) (COG0756; EC 3.6.1.23): PT603_RS11590 (WP_008236296.1, 144 aa)
- ThyA, Thymidylate synthase (COG0207; EC 2.1.1.45): PT603_RS09480 (WP_008237086.1, 274 aa)
Not found in this genome: NrdD (COG1328), Dcd (COG0717), Dut2 (COG4508), ThyX (COG1351), Tmk (COG0125)
